# MLOC_71376 targets

Organism: Hordeum vulgare
Source: PlantRegMap
Method: promoter motif matches that lie in conserved elements or pass the FunTFBS conservation filter

Targets with a functional binding site (FunTFBS) (4):
MLOC_77656, MLOC_69401, MLOC_27708, MLOC_56733

Targets with a motif in a conserved element (14):
EPlHVUG00000010019, MLOC_38211, EPlHVUG00000010026, MLOC_10860, MLOC_15543, MLOC_53941, MLOC_4535, MLOC_49005, EPlHVUG00000010049, MLOC_16240, MLOC_63152, MLOC_18151, MLOC_62462, MLOC_55839
